A KEGG organism pathway
Organism: Paenibacillus xylanexedens (Prokaryotes > Bacteria > Bacilli > Paenibacillus)
Derived from the reference map by orthology, which does not show that the pathway is active here.

Reaction sequence 1:
1. D-Fructose 6-phosphate => D-Glucosamine 6-phosphate. L-Glutamine + D-Fructose 6-phosphate <=> L-Glutamate + D-Glucosamine 6-phosphate (R00768, EC 2.6.1.16). Catalysed by glutamine---fructose-6-phosphate transaminase (isomerizing): BS614_29945.
2. D-Glucosamine 6-phosphate <=> alpha-D-Glucosamine 1-phosphate. alpha-D-Glucosamine 1-phosphate <=> D-Glucosamine 6-phosphate (R02060, EC 5.4.2.10). Catalysed by phosphoglucosamine mutase: BS614_29950.
3. alpha-D-Glucosamine 1-phosphate => N-Acetyl-alpha-D-glucosamine 1-phosphate. Acetyl-CoA + alpha-D-Glucosamine 1-phosphate <=> CoA + N-Acetyl-alpha-D-glucosamine 1-phosphate (R05332, EC 2.3.1.157). Catalysed by bifunctional UDP-N-acetylglucosamine pyrophosphorylase / glucosamine-1-phosphate N-acetyltransferase: BS614_03220.
4. N-Acetyl-alpha-D-glucosamine 1-phosphate => UDP-N-acetyl-alpha-D-glucosamine. UTP + N-Acetyl-alpha-D-glucosamine 1-phosphate <=> Diphosphate + UDP-N-acetyl-alpha-D-glucosamine (R00416, EC 2.7.7.23). Catalysed by bifunctional UDP-N-acetylglucosamine pyrophosphorylase / glucosamine-1-phosphate N-acetyltransferase: BS614_03220.
5. UDP-N-acetyl-alpha-D-glucosamine => UDP-N-acetyl-3-(1-carboxyvinyl)-D-glucosamine. Phosphoenolpyruvate + UDP-N-acetyl-alpha-D-glucosamine <=> UDP-N-acetyl-3-(1-carboxyvinyl)-D-glucosamine + Orthophosphate (R00660, EC 2.5.1.7). Catalysed by UDP-N-acetylglucosamine 1-carboxyvinyltransferase: BS614_00185, BS614_03640, BS614_24450.
6. UDP-N-acetyl-3-(1-carboxyvinyl)-D-glucosamine => UDP-N-acetylmuramate. UDP-N-acetylmuramate + NAD+ <=> UDP-N-acetyl-3-(1-carboxyvinyl)-D-glucosamine + NADH + H+ (R03191, EC 1.3.1.98). Catalysed by UDP-N-acetylmuramate dehydrogenase: BS614_18170, BS614_24455. Alternatively: UDP-N-acetylmuramate + NADP+ <=> UDP-N-acetyl-3-(1-carboxyvinyl)-D-glucosamine + NADPH + H+ (R03192, EC 1.3.1.98). Catalysed by UDP-N-acetylmuramate dehydrogenase: BS614_18170, BS614_24455.

Reaction sequence 2:
1. alpha-D-Glucose => alpha-D-Glucose 6-phosphate. ATP + alpha-D-Glucose <=> ADP + alpha-D-Glucose 6-phosphate (R01786, EC 2.7.1.2). Catalysed by glucokinase: BS614_03885.
2. alpha-D-Glucose 6-phosphate <=> D-Glucose 1-phosphate. D-Glucose 1-phosphate <=> alpha-D-Glucose 6-phosphate (R00959, EC 5.4.2.2). Catalysed by phosphoglucomutase: BS614_00140.
3. D-Glucose 1-phosphate <=> UDP-glucose. UTP + D-Glucose 1-phosphate <=> Diphosphate + UDP-glucose (R00289, EC 2.7.7.9). Catalysed by UTP--glucose-1-phosphate uridylyltransferase: BS614_10300, BS614_17430, BS614_30515.

Reaction sequence 3:
1. alpha-D-Galactose => alpha-D-Galactose 1-phosphate. ATP + alpha-D-Galactose <=> ADP + alpha-D-Galactose 1-phosphate (R01092, EC 2.7.1.6). Catalysed by galactokinase: BS614_08855, BS614_26845.
2. alpha-D-Galactose 1-phosphate <=> UDP-alpha-D-galactose. UDP-glucose + alpha-D-Galactose 1-phosphate <=> D-Glucose 1-phosphate + UDP-alpha-D-galactose (R00955, EC 2.7.7.12). Catalysed by UDPglucose--hexose-1-phosphate uridylyltransferase: BS614_26835.

Reaction sequence 4 (genes listed for only part of it):
1. D-Fructose 6-phosphate <=> D-Mannose 6-phosphate. D-Mannose 6-phosphate <=> D-Fructose 6-phosphate (R00772, EC 5.3.1.8). Catalysed by mannose-6-phosphate isomerase: BS614_12580.
2. D-Mannose 6-phosphate <=> D-Mannose 1-phosphate. Reaction R01818. No gene is listed for this step.
3. D-Mannose 1-phosphate <=> GDP-mannose. GTP + D-Mannose 1-phosphate <=> Diphosphate + GDP-mannose (R00885, EC 2.7.7.13). Catalysed by mannose-1-phosphate guanylyltransferase: BS614_10355, BS614_18115.

Further reactions:
* 1,6-Anhydro-N-acetyl-beta-muramate => N-Acetylmuramic acid 6-phosphate. ATP + 1,6-Anhydro-N-acetyl-beta-muramate + H2O <=> ADP + N-Acetylmuramic acid 6-phosphate (R12755, EC 2.7.1.170). Catalysed by anhydro-N-acetylmuramic acid kinase: BS614_05240.
* UDP-glucose => UDP-glucuronate. UDP-glucose + H2O + 2 NAD+ <=> UDP-glucuronate + 2 NADH + 2 H+ (R00286, EC 1.1.1.22). Catalysed by UDPglucose 6-dehydrogenase: BS614_10360.
* UDP-glucose <=> UDP-alpha-D-galactose (R00291, EC 5.1.3.2). Catalysed by UDP-glucose 4-epimerase: BS614_26840.
* D-Glucosamine 6-phosphate => D-Fructose 6-phosphate. D-Glucosamine 6-phosphate + H2O <=> D-Fructose 6-phosphate + Ammonia (R00765, EC 3.5.99.6). Catalysed by glucosamine-6-phosphate deaminase: BS614_27720.
* UDP-N-acetyl-alpha-D-glucosamine <=> UDP-N-acetyl-D-mannosamine (R00420, EC 5.1.3.14). Catalysed by UDP-N-acetylglucosamine 2-epimerase (non-hydrolysing): BS614_00245, BS614_27820.
* Chitin => N-Acetyl-D-glucosamine. Chitin + H2O <=> N-Acetyl-D-glucosamine + Chitin (R01206, EC 3.2.1.14). Catalysed by chitinase: BS614_01895, BS614_01900, BS614_09840.
* N-Acetyl-D-glucosamine 6-phosphate => D-Glucosamine 6-phosphate. N-Acetyl-D-glucosamine 6-phosphate + H2O <=> D-Glucosamine 6-phosphate + Acetate (R02059, EC 3.5.1.25). Catalysed by N-acetylglucosamine-6-phosphate deacetylase: BS614_27715.
* Chitin => Chitobiose. Chitin + H2O <=> Chitobiose + Chitin (R02334, EC 3.2.1.14). Catalysed by chitinase: BS614_01895, BS614_01900, BS614_09840.
* Chitobiose => N-Acetyl-D-glucosamine. Chitobiose + H2O <=> 2 N-Acetyl-D-glucosamine (R00022, EC 3.2.1.52). Catalysed by beta-N-acetylhexosaminidase: BS614_05300, BS614_17025, BS614_18825, BS614_23235.
* N-Acetylmuramic acid 6-phosphate <=> N-Acetyl-D-glucosamine 6-phosphate. (R)-Lactate + N-Acetyl-D-glucosamine 6-phosphate <=> N-Acetylmuramic acid 6-phosphate + H2O (R08555, EC 4.2.1.126). Catalysed by N-acetylmuramic acid 6-phosphate etherase: BS614_05260.
* alpha-D-Glucose 6-phosphate <=> beta-D-Fructose 6-phosphate (R02740, EC 5.3.1.9). Catalysed by glucose-6-phosphate isomerase: BS614_11080.
* alpha-D-Glucose 6-phosphate <=> D-Fructose 6-phosphate (R13199, EC 5.3.1.9). Catalysed by glucose-6-phosphate isomerase: BS614_11080.
* D-Glucose 1-phosphate <=> ADP-glucose. ATP + D-Glucose 1-phosphate <=> Diphosphate + ADP-glucose (R00948, EC 2.7.7.27). Catalysed by glucose-1-phosphate adenylyltransferase: BS614_16590, BS614_16595, BS614_21110.
* D-Glucose 1-phosphate => dTDP-glucose. dTTP + D-Glucose 1-phosphate <=> Diphosphate + dTDP-glucose (R02328, EC 2.7.7.24). Catalysed by glucose-1-phosphate thymidylyltransferase: BS614_27985.
* 1,4-beta-D-Xylan => D-Xylose. D-Xylose + 1,4-beta-D-Xylan <=> 1,4-beta-D-Xylan + H2O (R01433, EC 3.2.1.37). Catalysed by xylan 1,4-beta-xylosidase: BS614_07895, BS614_09850, BS614_19580, BS614_26460; xylan 1,4-beta-xylosidase: BS614_20440.
* Arabinan => L-Arabinose. Arabinan + H2O <=> Arabinan + L-Arabinose (R01762, EC 3.2.1.55). Catalysed by alpha-L-arabinofuranosidase: BS614_03590, BS614_09765, BS614_18955; arabinoxylan arabinofuranohydrolase: BS614_18580, BS614_25505.
* D-Fructose => D-Fructose 6-phosphate. ATP + D-Fructose <=> ADP + D-Fructose 6-phosphate (R00760, EC 2.7.1.4). Catalysed by fructokinase: BS614_12885, BS614_26370.
* D-Glucose => alpha-D-Glucose 6-phosphate. Protein N(pi)-phospho-L-histidine + D-Glucose <=> Protein histidine + alpha-D-Glucose 6-phosphate (R02738, EC 2.7.1.199). Catalysed by glucose PTS system EIICBA or EIICB component: BS614_23880, BS614_26800.

The pathway described above: Amino sugar and nucleotide sugar metabolism - Paenibacillus xylanexedens
KEGG pathway pxl00520
Class: Metabolism > Glycan biosynthesis and metabolism

Modules complete in this genome:
* UDP-Glc biosynthesis, Glc => UDP-Glc (M00549)
* UDP-Gal biosynthesis, Gal => UDP-Gal (M00554)
* UDP-GlcNAc biosynthesis, prokaryotes, Fru-6P => UDP-GlcNAc (M00909)
* UDP-MurNAc biosynthesis, Fru-6P => UDP-MurNAc (M00995)
